Acetyl-CoA biosynthesis in Caballeronia catudaia

Class: Metabolic intermediate biosynthesis. Proteins placed by automatic annotation (unreviewed entries).

Sub-pathway: acetyl-CoA from acetate
Step 1 of 2: acetate kinase (EC 2.7.2.1). Genes: ackA (AWB75_02986, A0A158B6A0)
  acetate + ATP = acetyl phosphate + ADP [RHEA:11352]
